Streptomycin biosynthesis - Cupriavidus metallidurans
KEGG pathway rme00521
Organism: Cupriavidus metallidurans (Prokaryotes > Bacteria > Betaproteobacteria > Cupriavidus)
Projected from a reference pathway through KEGG orthologs, so not all of it need apply to this organism.
Class: Metabolism > Biosynthesis of other secondary metabolites

## dTDP-L-Rha biosynthesis, Glc-1P => dTDP-L-Rha (module M00793, complete in this genome)
Step 1: D-Glucose 1-phosphate => dTDP-glucose. dTTP + D-Glucose 1-phosphate <=> Diphosphate + dTDP-glucose (R02328, EC 2.7.7.24). Catalysed by glucose-1-phosphate thymidylyltransferase: rfbA (Rmet_2733).
Step 2: dTDP-glucose => dTDP-4-oxo-6-deoxy-D-glucose. dTDP-glucose <=> dTDP-4-oxo-6-deoxy-D-glucose + H2O (R06513, EC 4.2.1.46). Catalysed by dTDP-glucose 4,6-dehydratase: rfbB (Rmet_2735).
Step 3: dTDP-4-oxo-6-deoxy-D-glucose <=> dTDP-4-dehydro-beta-L-rhamnose (R06514, EC 5.1.3.13). Catalysed by dTDP-4-dehydrorhamnose 3,5-epimerase: rfbC (Rmet_2732).
Step 4: dTDP-4-dehydro-beta-L-rhamnose => dTDP-L-rhamnose. dTDP-L-rhamnose + NADP+ <=> dTDP-4-dehydro-beta-L-rhamnose + NADPH + H+ (R02777, EC 1.1.1.133). Catalysed by dTDP-4-dehydrorhamnose reductase: rfbD (Rmet_2734).

## Further reactions
* D-Glucose 1-phosphate <=> D-Glucose 6-phosphate (R08639, EC 5.4.2.2). Catalysed by phosphomannomutase / phosphoglucomutase: cpsG (Rmet_2716).
* 1D-myo-Inositol 3-phosphate => myo-Inositol. 1D-myo-Inositol 3-phosphate + H2O <=> myo-Inositol + Orthophosphate (R01187, EC 3.1.3.25). Catalysed by myo-inositol-1(or 4)-monophosphatase: suhB (Rmet_1078).
* D-Glucose => D-Glucose 6-phosphate. ATP + D-Glucose <=> ADP + D-Glucose 6-phosphate (R00299, EC 2.7.1.2). Catalysed by glucokinase: glk (Rmet_5799).

## Modules complete in this genome
* dTDP-L-Rha biosynthesis, Glc-1P => dTDP-L-Rha (M00793)
